Pentose phosphate pathway in Heliomicrobium undosum

Class: Carbohydrate degradation. Proteins placed by automatic annotation (unreviewed entries).

Sub-pathway: D-glyceraldehyde 3-phosphate and beta-D-fructose 6-phosphate from D-ribose 5-phosphate and D-xylulose 5-phosphate (non-oxidative stage)
Step 2 of 3: transaldolase (EC 2.2.1.2). Genes: fsa (GTO91_13600, A0A845LAN1)
  D-sedoheptulose 7-phosphate + D-glyceraldehyde 3-phosphate = D-erythrose 4-phosphate + beta-D-fructose 6-phosphate [RHEA:17053]
